MapMan bin: Photosynthesis > photophosphorylation > photosystem I > assembly and maintenance > assembly factor (Y3IP1)
Species: Olea europaea
Database: MapMan bin assignment (PLAZA 5.0)
Identifier: 1.1.4.3.6
Parent bin: Photosynthesis > photophosphorylation > photosystem I > assembly and maintenance

Genes assigned to this bin (2):
- Oeu011782.1
- Oeu023527.1
